MapMan bin: Protein modification > phosphorylation > STE protein kinase superfamily
Species: Brassica napus
Database: MapMan bin assignment (PLAZA 5.0)
Identifier: 18.4.2
Parent bin: Protein modification > phosphorylation
Child terms with annotated genes: Protein modification > phosphorylation > STE protein kinase superfamily > protein kinase (MAPKK) (26); Protein modification > phosphorylation > STE protein kinase superfamily > protein kinase (MAP3K-MEKK) (51); Protein modification > phosphorylation > STE protein kinase superfamily > protein kinase (MAP4K) (29); Protein modification > phosphorylation > STE protein kinase superfamily > protein kinase (MAP3K-WNK) (34)

Protein modification > phosphorylation > STE protein kinase superfamily > protein kinase (MAPKK) (26):
C03p15570 A08p02580 A02p18750 A05p19460 A05p41820 A04p13460 A09p33860 A03p42080 A10p13940 C01p43030 C06p13200 A03p56470 A01p08350 C07p54690 C03p51540 C01p09390 C05p61070 C02p31130 C03p51530 A03p42100 C06p33990 C04p47230 C03p90230 A03p13300 A01p33660
A07p29780

Protein modification > phosphorylation > STE protein kinase superfamily > protein kinase (MAP3K-MEKK) (51):
C07p24680, A01p01810, C05p61230, A07p16870, C09p45910, C04p17160, A04p22740, A09p15340, C01p23060, A03p45030, A10p15670, A10p05700, C08p25320, C03p46440, A03p28060, C09p50640, C05p05230, C03p19710, C04p20690, A01p18100, A06p05820, C07p24900, A03p16750, A10p12370, A03p35590,
A05p13240, A05p41980, C09p38090, A08p20670, C08p10010, A10p03610, C03p33920, C06p09600, A03p14270, C05p03290, A09p43320, A03p38250, A09p30200, A05p15400, C01p01950, A02p09900, A06p00760, C03p16660, A04p24980, C03p55910, C05p07030, A01p24210, C04p62000, C02p16460, C09p18610,
A07p17040

Protein modification > phosphorylation > STE protein kinase superfamily > protein kinase (MAP4K) (29):
- A01p15360
- A02p02690
- A02p15720
- A02p16520
- A02p26500
- A03p06730
- A05p18560
- A05p34250
- A07p27030
- A07p35550
- A07p36810
- A07p44650
- A08p11130
- A09p28500
- A10p23950
- C01p19310
- C02p07260
- C02p26170
- C02p27690
- C02p42190
- C03p07750
- C05p52010
- C06p14490
- C06p29760
- C06p40690
- C06p44290
- C06p53490
- C09p36060
- C09p62420

Protein modification > phosphorylation > STE protein kinase superfamily > protein kinase (MAP3K-WNK) (34):
A07p21040, C05p40960, A06p37840, C03p66500, A05p26320, A01p35710, C01p45460, C08p26820, A02p07770, C09p46230, C03p52520, A10p15910, A03p12290, C02p16050, C03p49700, C03p14430, C02p13430, C09p05490, A03p33900, A03p42760, C06p20390, A03p40810, A02p09630, C05p62420, C07p40400,
C09p50220, A03p13970, C03p41240, A06p27540, A09p05080, A09p44740, A05p42700, A10p12740, C03p16410
